Pathway: Riboflavin metabolism - Peromyscus maniculatus bairdii (prairie deer mouse)
KEGG pathway pmav00740
Organism: Peromyscus maniculatus bairdii (prairie deer mouse) (Eukaryotes > Animals > Mammals > Rodents)
Genes are placed on KEGG's reference pathway by orthology. The organism may not use every step.
Only part of this genome's gene assignments is listed here.
Class: Metabolism > Metabolism of cofactors and vitamins

Reactions
* Riboflavin => FMN. ATP + Riboflavin <=> ADP + FMN (R00549, EC 2.7.1.26). Catalysed by riboflavin kinase: Rfk (102918548).
* FMN => FAD. ATP + FMN <=> Diphosphate + FAD (R00161, EC 2.7.7.2). Catalysed by FAD synthetase: Flad1 (102913792).
* FMN => Riboflavin. FMN + H2O <=> Riboflavin + Orthophosphate (R00548, EC 3.1.3.2). Catalysed by tartrate-resistant acid phosphatase type 5: Acp5 (102914751).
* FAD => FMN. FAD + H2O <=> AMP + FMN (R00160, EC 3.6.1.9). Catalysed by ectonucleotide pyrophosphatase/phosphodiesterase family member 1/3: Enpp1 (102908682), Enpp3 (102908998).
